A KEGG organism pathway
Organism: Mycobacterium burgundiense (Prokaryotes > Bacteria > Actinomycetota > Mycolicibacterium)
Projected from a reference pathway through KEGG orthologs, so not all of it need apply to this organism.
Only part of this genome's gene assignments is listed here.

[Genes]
secA2 (MU0053_002332): (GenBank) accessory Sec system translocase SecA2 [K03070; EC 7.4.2.8]
secA (MU0053_003548): (GenBank) preprotein translocase subunit SecA [K03070; EC 7.4.2.8]
secE (MU0053_003875): preprotein translocase subunit SecE [K03073]
secF (MU0053_002856): preprotein translocase subunit SecF [K03074]
secG (MU0053_002731): preprotein translocase subunit SecG [K03075]
secY (MU0053_003787): preprotein translocase subunit SecY [K03076]
ffh (MU0053_003220): (GenBank) signal recognition particle protein [K03106; EC 3.6.5.4]
ftsY (MU0053_003224): fused signal recognition particle receptor [K03110]
tatA (MU0053_002581): sec-independent protein translocase protein TatA [K03116]
tatB (MU0053_001158): sec-independent protein translocase protein TatB [K03117]
tatC (MU0053_002580): sec-independent protein translocase protein TatC [K03118]
yajC (MU0053_002858): preprotein translocase subunit YajC [K03210]
yidC (MU0053_005181): YidC/Oxa1 family membrane protein insertase [K03217]

This pathway is Bacterial secretion system - Mycobacterium burgundiense.
KEGG pathway mbug03070
Class: Environmental Information Processing > Membrane transport
